Organism: Heterostelium album PN500. Proteins placed by automatic annotation (unreviewed entries).

Member: triose-phosphate isomerase (EC 5.3.1.1). Genes: PPL_00730 (D3AX99), tpiA (PPL_04317, D3B782)
  D-glyceraldehyde 3-phosphate = dihydroxyacetone phosphate [RHEA:18585]
Member: phosphoenolpyruvate carboxykinase (ATP) (EC 4.1.1.49). Genes: pckA (PPL_08072, D3BIJ3), PPL_11859 (D3BUN8)
  oxaloacetate + ATP = phosphoenolpyruvate + ADP + CO2 [RHEA:18617]

Pathway: gluconeogenesis (carbohydrate biosynthesis) in Heterostelium album PN500.
